phaeogem Schizocladia ischiensis: glycolysis II (from fructose 6-phosphate)
Organism: Schizocladia ischiensis
10 reactions and 61 genes.

1. 2-Phospho-D-glycerate hydro-lyase
   2-phospho-D-glycerate ⇌ phosphoenolpyruvate + H2O  (cytosol)
   Genes: (S_ischiensis_contig1_610_1) or (S_ischiensis_contig10_1634_1) or (S_ischiensis_contig10_1634_1 and S_ischiensis_contig1_610_1)

2. ATP:pyruvate O2-phosphotransferase
   H+ + phosphoenolpyruvate + ADP → pyruvate + ATP  (cytosol)
   Genes: (S_ischiensis_contig15_3767_1) or (S_ischiensis_contig38_11517_1) or (S_ischiensis_contig1_613_1) or (S_ischiensis_contig25_7899_1)

3. 2-Phospho-D-glycerate 2,3-phosphomutase
   2-phospho-D-glycerate ⇌ 3-phospho-D-glycerate  (cytosol)
   Genes: (S_ischiensis_contig3_9369_1) or (S_ischiensis_contig24_7584_1) or (S_ischiensis_contig56_15667_1) or (S_ischiensis_contig78_19143_1) or (S_ischiensis_contig71_18492_1) or (S_ischiensis_contig49_13891_1) or (S_ischiensis_contig21_6406_1) or (S_ischiensis_contig87_20241_1) or (S_ischiensis_contig3_8999_1) or (S_ischiensis_contig1_750_1)

4. ATP:3-phospho-D-glycerate 1-phosphotransferase
   3-phospho-D-glycerate + ATP ⇌ 3-phospho-D-glyceroyl phosphate + ADP  (cytosol)
   Genes: (S_ischiensis_contig105_1848_1 and S_ischiensis_contig38_11646_1) or (S_ischiensis_contig1_1027_1 and S_ischiensis_contig1_93_1) or (S_ischiensis_contig9_20834_1) or (S_ischiensis_contig38_11646_1) or (S_ischiensis_contig105_1848_1) or (S_ischiensis_contig1_93_1) or (S_ischiensis_contig24_7540_1) or (S_ischiensis_contig1_1027_1) or (S_ischiensis_contig62_17056_1) or (S_ischiensis_contig24_7539_1) or (S_ischiensis_contig2_5182_1) or (S_ischiensis_contig24_7539_1 and S_ischiensis_contig24_7540_1) or (S_ischiensis_contig3_9115_1 and S_ischiensis_contig78_19127_1)

5. D-Glyceraldehyde-3-phosphate:NAD+ oxidoreductase(phosphorylating)
   D-glyceraldehyde 3-phosphate + phosphate + NAD+ ⇌ H+ + 3-phospho-D-glyceroyl phosphate + NADH  (cytosol)
   Genes: (S_ischiensis_contig28_8547_1) or (S_ischiensis_contig28_8585_1) or (S_ischiensis_contig26_8070_1) or (S_ischiensis_contig14_3355_1) or (S_ischiensis_contig41_12563_1) or (S_ischiensis_contig108_1924_1)

6. 2-Phospho-D-glycerate 2,3-phosphomutase
   2-phospho-D-glycerate ⇌ 3-phospho-D-glycerate  (cytosol)
   Genes: (S_ischiensis_contig79_19177_1) or (S_ischiensis_contig71_18492_1) or (S_ischiensis_contig78_19143_1) or (S_ischiensis_contig21_6406_1) or (S_ischiensis_contig49_13891_1) or (S_ischiensis_contig3_8999_1) or (S_ischiensis_contig24_7584_1) or (S_ischiensis_contig56_15667_1) or (S_ischiensis_contig3_9369_1) or (S_ischiensis_contig31_9972_1)

7. 6-phosphofructokinase
   ATP + β-D-fructofuranose 6-phosphate → H+ + ADP + β-D-fructofuranose 1,6-bisphosphate  (cytosol)
   Genes: (S_ischiensis_contig2_5217_1 and S_ischiensis_contig68_17680_1) or (S_ischiensis_contig1_738_1) or (S_ischiensis_contig16_4022_1) or (S_ischiensis_contig7_18179_1)

8. 1,6-Diphosphofructose aldolase
   β-D-fructofuranose 1,6-bisphosphate ⇌ D-glyceraldehyde 3-phosphate + glycerone phosphate  (cytosol)
   Genes: (S_ischiensis_contig67_17616_1) or (S_ischiensis_contig58_16006_1) or (S_ischiensis_contig10_1315_1) or (S_ischiensis_contig4_11998_1) or (S_ischiensis_contig6_16284_1) or (S_ischiensis_contig12_2699_1) or (S_ischiensis_contig84_20082_1) or (S_ischiensis_contig18_4762_1) or (S_ischiensis_contig15_3563_1 and S_ischiensis_contig31_9866_1)

9. D-Glyceraldehyde-3-phosphate ketol-isomerase
   D-glyceraldehyde 3-phosphate ⇌ glycerone phosphate  (cytosol)
   Genes: (S_ischiensis_contig21_6414_1) or (S_ischiensis_contig7_18339_1) or (S_ischiensis_contig28_8585_1) or (S_ischiensis_contig108_1923_1) or (S_ischiensis_contig71_18526_1) or (S_ischiensis_contig105_1848_1 and S_ischiensis_contig38_11646_1) or (S_ischiensis_contig108_1924_1) or (S_ischiensis_contig21_6414_1 and S_ischiensis_contig108_1923_1) or (S_ischiensis_contig1_1027_1 and S_ischiensis_contig1_93_1)

10. D-fructose 1,6-diphosphatase
   β-D-fructofuranose 1,6-bisphosphate + H2O → β-D-fructofuranose 6-phosphate + phosphate  (cytosol)
   Genes: (S_ischiensis_contig8_19731_1) or (S_ischiensis_contig9_20634_1) or (S_ischiensis_contig53_15081_1) or (S_ischiensis_contig27_8338_1) or (S_ischiensis_contig33_10509_1 and S_ischiensis_contig23_6982_1) or (S_ischiensis_contig18_4852_1) or (S_ischiensis_contig9_20634_1 and S_ischiensis_contig53_15081_1 and S_ischiensis_contig33_10509_1 and S_ischiensis_contig23_6982_1)